Pathway: Ribosome - Candidatus Enterococcus mangumiae DIV1094
KEGG pathway emd03010
Organism: Candidatus Enterococcus mangumiae DIV1094 (Prokaryotes > Bacteria > Bacilli > Lactobacillales)
The steps and any description are KEGG's general ones. This genome's genes are matched to them by orthology.
Only part of this genome's gene assignments is listed here.
Class: Genetic Information Processing > Translation

Genes:
- DOK79_000685: 50S ribosomal protein L11 [K02867]
